Na+-translocating Fd:NADH oxidoreductase in Kluyvera intermedia NCTC12125

Genome GCF_900635475.1 (Gammaproteobacteria); 5 of 6 orthologous groups present.

- RnfA, Na+-translocating ferredoxin:NAD+ oxidoreductase RNF, RnfA subunit (COG4657; EC 7.2.1.2): EL028_RS06595 (WP_062776827.1, 193 aa)
- RnfB, Na+-translocating ferredoxin:NAD+ oxidoreductase RNF, RnfB subunit (COG2878; EC 7.2.1.2): EL028_RS06600 (WP_062776825.1, 191 aa)
- RnfD, Na+-translocating ferredoxin:NAD+ oxidoreductase  RNF, RnfD subunit (COG4658; EC 7.2.1.2): EL028_RS06610 (WP_062776821.1, 350 aa)
- RnfE, Na+-translocating ferredoxin:NAD+ oxidoreductase  RNF, RnfE subunit (COG4660; EC 7.2.1.2): EL028_RS06620 (WP_062776817.1, 231 aa)
- RnfG, Na+-translocating ferredoxin:NAD+ oxidoreductase RNF, RnfG subunit (COG4659; EC 7.2.1.2): EL028_RS06615 (WP_062776819.1, 206 aa)
Not found in this genome: RnfC (COG4656)
